# Thiamine metabolism - Ectopseudomonas hydrolytica
KEGG pathway phf00730
Organism: Ectopseudomonas hydrolytica (Prokaryotes > Bacteria > other Gammaproteobacteria > Ectopseudomonas)
Genes are placed on KEGG's reference pathway by orthology. The organism may not use every step.
Only part of this genome's gene assignments is listed here.
Class: Metabolism > Metabolism of cofactors and vitamins

[Thiamine biosynthesis, prokaryotes, AIR (+ DXP/glycine) => TMP/TPP (module M00895, partly present)]
(1) Sulfur-carrier protein => Adenylyl-[sulfur-carrier protein]. Reaction R07459.
(2) Adenylyl-[sulfur-carrier protein] => Thiocarboxy-[sulfur-carrier protein]. [Enzyme]-S-sulfanylcysteine + Adenylyl-[sulfur-carrier protein] + Reduced acceptor <=> AMP + Thiocarboxy-[sulfur-carrier protein] + [Enzyme]-cysteine + Acceptor (R07461, EC 2.8.1.4). Catalysed by tRNA uracil 4-sulfurtransferase: thiI (NLY38_22900).
(3) New starting compound: Glycine => Iminoglycine. Glycine + Oxygen <=> Iminoglycine + Hydrogen peroxide (R07463, EC 1.4.3.19). Catalysed by glycine oxidase: thiO (NLY38_04880).
(4) 1-Deoxy-D-xylulose 5-phosphate + Iminoglycine + Thiocarboxy-[sulfur-carrier protein] => 2-[(2R,5Z)-2-Carboxy-4-methylthiazol-5(2H)-ylidene]ethyl phosphate. 1-Deoxy-D-xylulose 5-phosphate + Iminoglycine + Thiocarboxy-[sulfur-carrier protein] <=> 2-[(2R,5Z)-2-Carboxy-4-methylthiazol-5(2H)-ylidene]ethyl phosphate + Sulfur-carrier protein + 2 H2O (R10247, EC 2.8.1.10). Catalysed by thiazole synthase: NLY38_23045.
(5) 2-[(2R,5Z)-2-Carboxy-4-methylthiazol-5(2H)-ylidene]ethyl phosphate => 2-(2-Carboxy-4-methylthiazol-5-yl)ethyl phosphate. Reaction R09977.
(6) New starting compound: Aminoimidazole ribotide => 4-Amino-2-methyl-5-(phosphooxymethyl)pyrimidine. Aminoimidazole ribotide + S-Adenosyl-L-methionine <=> 4-Amino-2-methyl-5-(phosphooxymethyl)pyrimidine + 5'-Deoxyadenosine + L-Methionine + Formate + CO (R03472, EC 4.1.99.17). Catalysed by phosphomethylpyrimidine synthase: thiC (NLY38_03025).
(7) 4-Amino-2-methyl-5-(phosphooxymethyl)pyrimidine => 4-Amino-5-hydroxymethyl-2-methylpyrimidine diphosphate. Reaction R04509.
(8) 4-Amino-5-hydroxymethyl-2-methylpyrimidine diphosphate + 2-(2-Carboxy-4-methylthiazol-5-yl)ethyl phosphate => Thiamin monophosphate. 4-Amino-5-hydroxymethyl-2-methylpyrimidine diphosphate + 2-(2-Carboxy-4-methylthiazol-5-yl)ethyl phosphate <=> Thiamin monophosphate + Diphosphate + CO2 (R10712, EC 2.5.1.3). Catalysed by thiamine-phosphate pyrophosphorylase: thiE (NLY38_21295).
(9) Thiamin monophosphate => Thiamin diphosphate. ATP + Thiamin monophosphate <=> ADP + Thiamin diphosphate (R00617, EC 2.7.4.16). Catalysed by thiamine-monophosphate kinase: thiL (NLY38_21680).

[Further reactions]
Thiamin monophosphate => Thiamine. Thiamin monophosphate + H2O <=> Thiamine + Orthophosphate (R02135, EC 3.1.3.100). Catalysed by ribosome biogenesis GTPase / thiamine phosphate phosphatase: rsgA (NLY38_03110).
4-Amino-5-hydroxymethyl-2-methylpyrimidine diphosphate + 4-Methyl-5-(2-phosphooxyethyl)thiazole => Thiamin monophosphate. 4-Amino-5-hydroxymethyl-2-methylpyrimidine diphosphate + 4-Methyl-5-(2-phosphooxyethyl)thiazole <=> Diphosphate + Thiamin monophosphate (R03223, EC 2.5.1.3). Catalysed by thiamine-phosphate pyrophosphorylase: thiE.
Thiamin diphosphate => Thiamin monophosphate. Thiamin diphosphate + H2O <=> Thiamin monophosphate + Orthophosphate (R00615, EC 3.6.1.-). Catalysed by ribosome biogenesis GTPase / thiamine phosphate phosphatase: rsgA.
Thiamin diphosphate => Thiamin triphosphate. Thiamin diphosphate + ADP <=> Thiamin triphosphate + AMP (R11319, EC 2.7.4.3). Catalysed by adenylate kinase: adk (NLY38_19555).
D-Glyceraldehyde 3-phosphate + Pyruvate => 1-Deoxy-D-xylulose 5-phosphate. Pyruvate + D-Glyceraldehyde 3-phosphate <=> 1-Deoxy-D-xylulose 5-phosphate + CO2 (R05636, EC 2.2.1.7). Catalysed by 1-deoxy-D-xylulose-5-phosphate synthase: dxs (NLY38_21640).
[Enzyme]-cysteine + L-Cysteine => [Enzyme]-S-sulfanylcysteine. [Enzyme]-cysteine + L-Cysteine <=> [Enzyme]-S-sulfanylcysteine + L-Alanine (R07460, EC 2.8.1.7). Catalysed by cysteine desulfurase: NLY38_20005.
